L-cysteine biosynthesis in [Mannheimia] succiniciproducens MBEL55E

Class: Amino-acid biosynthesis. Proteins placed by automatic annotation (unreviewed entries).

Sub-pathway: L-cysteine from L-serine
Step 1 of 2: serine O-acetyltransferase (EC 2.3.1.30). Genes: cysE (MS2212, Q65QE1)
  L-serine + acetyl-CoA = O-acetyl-L-serine + CoA [RHEA:24560]
Step 2 of 2: cysteine synthase (EC 2.5.1.47). Genes: cysK (MS1770, Q65RN3)
  O-acetyl-L-serine + hydrogen sulfide = L-cysteine + acetate [RHEA:14829]
